Malonyl-CoA biosynthesis in Anaerobacillus arseniciselenatis

Class: Lipid metabolism. Proteins placed by automatic annotation (unreviewed entries).

Sub-pathway: malonyl-CoA from acetyl-CoA
Step 1 of 1: biotin carboxylase (EC 6.3.4.14). Genes: BKP35_14055 (A0A1S2LFE1), BKP35_03355 (A0A1S2LU25)
  N(6)-biotinyl-L-lysyl-[protein] + hydrogencarbonate + ATP = N(6)-carboxybiotinyl-L-lysyl-[protein] + ADP + phosphate + H(+) [RHEA:13501]
Step 1 of 1: acetyl-CoA carboxytransferase (EC 2.1.3.15). Genes: accA (BKP35_12765, A0A1S2LEK5), accD (BKP35_12760, A0A1S2LEY6)
  N(6)-carboxybiotinyl-L-lysyl-[protein] + acetyl-CoA = N(6)-biotinyl-L-lysyl-[protein] + malonyl-CoA [RHEA:54728]
